Arginine biosynthesis - Scheffersomyces stipitis
KEGG pathway pic00220
Organism: Scheffersomyces stipitis (Eukaryotes > Fungi > Ascomycetes > Pichiomycetes)
Projected from a reference pathway through KEGG orthologs, so not all of it need apply to this organism.
Class: Metabolism > Amino acid metabolism

## Ornithine biosynthesis, glutamate => ornithine (module M00028, complete in this genome)
Step 1: L-Glutamate => N-Acetyl-L-glutamate. Acetyl-CoA + L-Glutamate <=> CoA + N-Acetyl-L-glutamate (R00259, EC 2.3.1.1). Catalysed by amino-acid N-acetyltransferase: ARG2 (PICST_51037); glutamate N-acetyltransferase / amino-acid N-acetyltransferase: ECM40 (PICST_60752).
Step 2: N-Acetyl-L-glutamate => N-Acetyl-L-glutamate 5-phosphate. ATP + N-Acetyl-L-glutamate <=> ADP + N-Acetyl-L-glutamate 5-phosphate (R02649, EC 2.7.2.8). Catalysed by N-acetyl-gamma-glutamyl-phosphate reductase / acetylglutamate kinase: PICST_55623.
Step 3: N-Acetyl-L-glutamate 5-phosphate => N-Acetyl-L-glutamate 5-semialdehyde. N-Acetyl-L-glutamate 5-semialdehyde + Orthophosphate + NADP+ <=> N-Acetyl-L-glutamate 5-phosphate + NADPH + H+ (R03443, EC 1.2.1.38). Catalysed by N-acetyl-gamma-glutamyl-phosphate reductase / acetylglutamate kinase: PICST_55623.
Step 4: N-Acetyl-L-glutamate 5-semialdehyde => N-Acetylornithine. N-Acetylornithine + 2-Oxoglutarate <=> N-Acetyl-L-glutamate 5-semialdehyde + L-Glutamate (R02283, EC 2.6.1.11). Catalysed by acetylornithine aminotransferase: ARG8 (PICST_52948).
Step 5: N-Acetylornithine <=> L-Ornithine. N-Acetylornithine + L-Glutamate <=> L-Ornithine + N-Acetyl-L-glutamate (R02282, EC 2.3.1.35). Catalysed by glutamate N-acetyltransferase / amino-acid N-acetyltransferase: ECM40.

## Arginine biosynthesis, ornithine => arginine (module M00844, complete in this genome)
Step 1: Carbamoyl phosphate + L-Ornithine => L-Citrulline. Carbamoyl phosphate + L-Ornithine <=> Orthophosphate + L-Citrulline (R01398, EC 2.1.3.3). Catalysed by ornithine carbamoyltransferase: ARG3 (PICST_35868).
Step 2: L-Citrulline + L-Aspartate => N-(L-Arginino)succinate. ATP + L-Citrulline + L-Aspartate <=> AMP + Diphosphate + N-(L-Arginino)succinate (R01954, EC 6.3.4.5). Catalysed by argininosuccinate synthase: ARG1 (PICST_34492).
Step 3: N-(L-Arginino)succinate => L-Arginine + Fumarate. N-(L-Arginino)succinate <=> Fumarate + L-Arginine (R01086, EC 4.3.2.1). Catalysed by argininosuccinate lyase: ARG4 (PICST_62615).

## Ornithine-ammonia cycle (module M00978, partly present)
Step 1: Ammonia => L-Glutamine. ATP + L-Glutamate + Ammonia <=> ADP + Orthophosphate + L-Glutamine (R00253, EC 6.3.1.2). Catalysed by glutamine synthetase: GLN1 (PICST_68474).
Step 2: L-Glutamine => Carbamoyl phosphate. 2 ATP + L-Glutamine + HCO3- + H2O <=> 2 ADP + Orthophosphate + L-Glutamate + Carbamoyl phosphate (R00575, EC 6.3.5.5). Catalysed by carbamoyl-phosphate synthase large subunit: CPA2 (PICST_50410); carbamoyl-phosphate synthase small subunit: CPA1 (PICST_28533); carbamoyl-phosphate synthase / aspartate carbamoyltransferase: URA2 (PICST_90563).
Step 3: Carbamoyl phosphate => L-Citrulline. Reaction R01398 (ARG3), as in step 1 of module M00844.
Step 4: L-Citrulline => N-(L-Arginino)succinate. Reaction R01954 (ARG1), as in step 2 of module M00844.
Step 5: N-(L-Arginino)succinate => L-Arginine. Reaction R01086 (ARG4), as in step 3 of module M00844.
Step 6: L-Arginine => CO2 + Ammonia. Reaction R13308. No gene is listed for this step.

## Further reactions
  L-Arginine => L-Ornithine + Urea. L-Arginine + H2O <=> L-Ornithine + Urea (R00551, EC 3.5.3.1). Catalysed by arginase: CAR1 (PICST_78364).
  L-Glutamate <=> Ammonia. L-Glutamate + NAD+ + H2O <=> 2-Oxoglutarate + Ammonia + NADH + H+ (R00243, EC 1.4.1.2). Catalysed by glutamate dehydrogenase: GDH2 (PICST_78004).
  L-Glutamate <=> Ammonia. L-Glutamate + NADP+ + H2O <=> 2-Oxoglutarate + Ammonia + NADPH + H+ (R00248, EC 1.4.1.4). Catalysed by glutamate dehydrogenase (NADP+): GDH3 (PICST_82969).
  L-Glutamine => Ammonia. L-Glutamine + H2O <=> L-Glutamate + Ammonia (R00256, EC 6.3.5.5). Catalysed by carbamoyl-phosphate synthase large subunit: CPA2; carbamoyl-phosphate synthase small subunit: CPA1; carbamoyl-phosphate synthase / aspartate carbamoyltransferase: URA2.
  Urea <=> Urea-1-carboxylate. ATP + Urea + HCO3- <=> ADP + Orthophosphate + Urea-1-carboxylate (R00774, EC 6.3.4.6). Catalysed by urea carboxylase / allophanate hydrolase: DUR1 (PICST_28452).
  Urea-1-carboxylate => CO2. Urea-1-carboxylate + H2O <=> 2 CO2 + 2 Ammonia (R00005, EC 3.5.1.54). Catalysed by urea carboxylase / allophanate hydrolase: DUR1.
  2-Oxoglutarate => L-Glutamate. L-Alanine + 2-Oxoglutarate <=> Pyruvate + L-Glutamate (R00258, EC 2.6.1.2). Catalysed by alanine transaminase: ALA2 (PICST_70108).
  2-Oxoglutarate => L-Glutamate. L-Aspartate + 2-Oxoglutarate <=> Oxaloacetate + L-Glutamate (R00355, EC 2.6.1.1). Catalysed by aspartate aminotransferase, cytoplasmic: AAT22 (PICST_51039), AAT2 (PICST_66059); aspartate aminotransferase, mitochondrial: AAT1 (PICST_80440).

## Modules complete in this genome
  Ornithine biosynthesis, glutamate => ornithine (M00028)
  Arginine biosynthesis, ornithine => arginine (M00844)
